Organism: Homo sapiens

Components:
- GLG1 (Golgi apparatus protein 1, UniProt Q92896)
- UST (Uronyl 2-sulfotransferase, UniProt Q9Y2C2)

hu.MAP: huMAP3_04349.1
Evidence: machine learning method evidence used in automatic assertion (ECO:0008004)

Complex: Predicted complex GLG1-UST
Complex Portal accession: CPX-14570